L-ascorbate degradation V

Organism: Calotropis gigantea
Source: CgiganteaCyc enzyme list, placed on PMN pathways by enzyme name (computationally predicted pathway/genome database)

Steps:
1. 2 L-ascorbate + hydrogen peroxide => L-ascorbate + dehydroascorbate + 2 H2O (EC 1.11.1.11; RXN-12440; spontaneous)
   enzyme: L-ascorbate peroxidase, encoded by CAL_G003166, CAL_G014215, CAL_G014803, CAL_G005684, CAL_G016060, CAL_G003165, CAL_G016059, CAL_G000202, CAL_G006743, CAL_G010500, CAL_G016061
2. dehydroascorbate + H2O + H+ => dehydroascorbate (bicyclic form) (RXN-12862; spontaneous)
3. dehydroascorbate (bicyclic form) => 2,3-didehydro-L-gulonate + H+ (RXN-12861; spontaneous)
   follows step 1
4. 2,3-didehydro-L-gulonate => 2-carboxy-L-xylonolactone (RXN-12870; spontaneous)
5. 2-carboxy-L-xylonolactone + H2O => 2-carboxy-L-threo-pentonate + H+ (RXN-12871; spontaneous)

Genes (11): CAL_G003166, CAL_G014215, CAL_G014803, CAL_G005684, CAL_G016060, CAL_G003165, CAL_G016059, CAL_G000202, CAL_G006743, CAL_G010500, CAL_G016061

Identifier: PWY-6959
Pathway class: L-Ascorbate Degradation
Evidence in the reference record: computational

Summary (from the reference record of this pathway):
Summary from MetaCyc:

General Background

L-ascorbate, also known as vitamin C, fulfils multiple essential roles in both plants and animals. Being a strong reducing agent, it functions as an antioxidant and a redox buffer. It is also a cofactor for several enzymes, which are involved in many important pathways, including collagen hydroxylation, carnitine biosynthesis, norepinephrine biosynthesis, and hormone and tyrosine metabolism. In plants L-ascorbate is also implicated in defense against pathogens and in control of plant growth and development. A significant proportion of a plant’s ascorbate is found in the apoplast (the aqueous solution permeating the cell walls) [PMID 15608627].

Under aerobic conditions L-ascorbate is oxidized in cells to dehydroascorbate (via the radical monodehydroascorbate radical), which can be recycled back to ascorbate by the ascorbate glutathione cycle. However, once formed, dehydroascorbate can be further broken down in vivo by irreversible reactions, escaping the ascorbate glutathione cycle.

Several pathways for the irreversible catabolism of ascorbate have been described. Facultatively aerobic bacteria such as Escherichia coli and Klebsiella pneumoniae degrade L-ascorbate by different pathways under aerobic and anaerobic conditions (see L-ascorbate degradation II (bacterial, aerobic) and L-ascorbate degradation I (bacterial, anaerobic)). The anaerobic pathway begins with phosphorylation of ascorbate (mediated by a PTS-type transporter), while the aerobic pathway proceeds via 2,3-didehydro-L-gulonate. Both pathways produce D-xylulose 5-phosphate, a centeral metabolite that is fed into the pentose phosphate pathway [PMID 18708499].

Plants from the Vitaceae family (e.g. grapes) metabolize ascorbate to L-tartrate via the intermediates 2-keto-L-gulonate and L-idonate (see pathway L-ascorbate degradation IV). The tartrate skeleton is derived from carbons 1-4 of L-ascorbate, indicating a cleavage between carbons 4 and 5 [PMID 16567629]. 

The geraniaceous plant Pelargonium crispum metabolizes ascorbate to L-tartrate and oxalate via a different pathway, with L-threonate, rather than L-idonate, as an intermediate (see pathway L-ascorbate degradation III). In this case the tartrate skeleton is derived from carbons 3-6 of L-ascorbate, indicating a cleavage between carbons 2 and 3 [PMID 15862089]. Grapes are also known to accumulate oxalate, and thus may be using both pathways to generate tartrate.

About This Pathway

2,3-didehydro-L-gulonate (DKG) is a well established degradation product of dehydroascorbate (DHA), although the pathway(s) it is involved in are not well characterized. A study of ascorbate degradation by human lens homogenates found that under non-oxidative conditions DHA was hydrolyzed to DKG, which was subsequently converted to oxalate and L-erythrulose [PMID 10727845]. These findings contradicted an earlier study of L-ascorbate degradation into oxalate in several plants, which found that DKG was a very poor substrate for oxalate production (although it is possible that the pathways differ among plants and animals) [PMID 16659288].

This pathway describes the findings of a careful study that evaluated the different chemical reactions involved in DHA catabolism in the plant apoplast [PMID 21846329]. The study determined that DHA is a branch point in ascorbate catabolism - under oxidative conditions it is oxidized to oxalate and its esters (see L-ascorbate degradation III), while under non-oxidative conditions it is hydrolyzed to DKG. The oxidation:hydrolysis ratio is determined by the concentration of reactive oxygen species. 

Under non-enzymatic, non-oxidative conditions, DKG was formed slowly and converted to 2-carboxy-L-xylonolactone, which was reversibly de-lactonized to 2-carboxy-L-threo-pentonate [PMID 21846329]. There was little evidence for enzyme activity in the catabolism of DKG. The presence of either L-ascorbate or hydrogen peroxide supressed the formation of 2-carboxy-L-xylonolactone, suggesting that DKG was diverted under these conditions to competing oxidative pathways.

The fact that the pathway proceeds non-enzymatically suggests that it may occur in the apoplast of most, if not all plants.
